A KEGG organism pathway
Organism: Paenibacillus cellulosilyticus (Prokaryotes > Bacteria > Bacilli > Paenibacillus)
The steps and any description are KEGG's general ones. This genome's genes are matched to them by orthology.

## Reaction sequence 1
(1) D-Glyceraldehyde 3-phosphate + Pyruvate <=> 1-Deoxy-D-xylulose 5-phosphate. Pyruvate + D-Glyceraldehyde 3-phosphate <=> 1-Deoxy-D-xylulose 5-phosphate + CO2 (R05636, EC 2.2.1.7). Catalysed by 1-deoxy-D-xylulose-5-phosphate synthase: HUB94_13560.
(2) 1-Deoxy-D-xylulose 5-phosphate => 2-C-Methyl-D-erythritol 4-phosphate. 2-C-Methyl-D-erythritol 4-phosphate + NADP+ <=> 1-Deoxy-D-xylulose 5-phosphate + NADPH + H+ (R05688, EC 1.1.1.267). Catalysed by 1-deoxy-D-xylulose-5-phosphate reductoisomerase: HUB94_18575.
(3) 2-C-Methyl-D-erythritol 4-phosphate => 4-(Cytidine 5'-diphospho)-2-C-methyl-D-erythritol. 2-C-Methyl-D-erythritol 4-phosphate + CTP <=> 4-(Cytidine 5'-diphospho)-2-C-methyl-D-erythritol + Diphosphate (R05633, EC 2.7.7.60). Catalysed by 2-C-methyl-D-erythritol 4-phosphate cytidylyltransferase: ispD (HUB94_26540), HUB94_26930.
(4) 4-(Cytidine 5'-diphospho)-2-C-methyl-D-erythritol => 2-Phospho-4-(cytidine 5'-diphospho)-2-C-methyl-D-erythritol. 4-(Cytidine 5'-diphospho)-2-C-methyl-D-erythritol + ATP <=> 2-Phospho-4-(cytidine 5'-diphospho)-2-C-methyl-D-erythritol + ADP (R05634, EC 2.7.1.148). Catalysed by 4-diphosphocytidyl-2-C-methyl-D-erythritol kinase: HUB94_29665.
(5) 2-Phospho-4-(cytidine 5'-diphospho)-2-C-methyl-D-erythritol => 2-C-Methyl-D-erythritol 2,4-cyclodiphosphate. 2-Phospho-4-(cytidine 5'-diphospho)-2-C-methyl-D-erythritol <=> 2-C-Methyl-D-erythritol 2,4-cyclodiphosphate + CMP (R05637, EC 4.6.1.12). Catalysed by 2-C-methyl-D-erythritol 2,4-cyclodiphosphate synthase: HUB94_26535.
(6) 2-C-Methyl-D-erythritol 2,4-cyclodiphosphate => 1-Hydroxy-2-methyl-2-butenyl 4-diphosphate. 2-C-Methyl-D-erythritol 2,4-cyclodiphosphate + 2 Reduced ferredoxin <=> 1-Hydroxy-2-methyl-2-butenyl 4-diphosphate + H2O + 2 Oxidized ferredoxin (R08689, EC 1.17.7.1). Catalysed by (E)-4-hydroxy-3-methylbut-2-enyl-diphosphate synthase: ispG (HUB94_19595). Alternatively: 1-Hydroxy-2-methyl-2-butenyl 4-diphosphate + H2O + Oxidized flavodoxin <=> 2-C-Methyl-D-erythritol 2,4-cyclodiphosphate + Reduced flavodoxin (R10859, EC 1.17.7.3). Catalysed by (E)-4-hydroxy-3-methylbut-2-enyl-diphosphate synthase: ispG.
(7) 1-Hydroxy-2-methyl-2-butenyl 4-diphosphate => Isopentenyl diphosphate. 1-Hydroxy-2-methyl-2-butenyl 4-diphosphate + 2 Reduced ferredoxin + 2 H+ <=> Isopentenyl diphosphate + 2 Oxidized ferredoxin + H2O (R05884, EC 1.17.7.4). Catalysed by 4-hydroxy-3-methylbut-2-en-1-yl diphosphate reductase: HUB94_21160.
(8) Isopentenyl diphosphate <=> Dimethylallyl diphosphate (R01123, EC 5.3.3.2). Catalysed by isopentenyl-diphosphate Delta-isomerase: HUB94_19760.

## Reaction sequence 2
(1) Dimethylallyl diphosphate + Isopentenyl diphosphate => Geranyl diphosphate. Dimethylallyl diphosphate + Isopentenyl diphosphate <=> Diphosphate + Geranyl diphosphate (R01658, EC 2.5.1.1). Catalysed by geranylgeranyl diphosphate synthase, type II: HUB94_13555.
(2) Geranyl diphosphate + Isopentenyl diphosphate => trans,trans-Farnesyl diphosphate. Geranyl diphosphate + Isopentenyl diphosphate <=> Diphosphate + trans,trans-Farnesyl diphosphate (R02003, EC 2.5.1.10). Catalysed by geranylgeranyl diphosphate synthase, type II: HUB94_13555.
(3) trans,trans-Farnesyl diphosphate + Isopentenyl diphosphate => Geranylgeranyl diphosphate. trans,trans-Farnesyl diphosphate + Isopentenyl diphosphate <=> Diphosphate + Geranylgeranyl diphosphate (R02061, EC 2.5.1.29). Catalysed by geranylgeranyl diphosphate synthase, type II: HUB94_13555.

## Further reactions
  Acetyl-CoA <=> Acetoacetyl-CoA. 2 Acetyl-CoA <=> CoA + Acetoacetyl-CoA (R00238, EC 2.3.1.9). Catalysed by acetyl-CoA C-acetyltransferase: HUB94_17470.
  trans-Anhydromevalonate 5-phosphate => Isopentenyl phosphate. trans-Anhydromevalonate 5-phosphate <=> Isopentenyl phosphate + CO2 (R12895, EC 4.1.1.126). Catalysed by flavin prenyltransferase: HUB94_14020.
  1-Hydroxy-2-methyl-2-butenyl 4-diphosphate => Dimethylallyl diphosphate. Dimethylallyl diphosphate + 2 Oxidized ferredoxin + H2O <=> 1-Hydroxy-2-methyl-2-butenyl 4-diphosphate + 2 Reduced ferredoxin + 2 H+ (R08210, EC 1.17.7.4). Catalysed by 4-hydroxy-3-methylbut-2-en-1-yl diphosphate reductase: HUB94_21160.
  trans,trans-Farnesyl diphosphate => di-trans,poly-cis-Undecaprenyl diphosphate. trans,trans-Farnesyl diphosphate + 8 Isopentenyl diphosphate <=> di-trans,poly-cis-Undecaprenyl diphosphate + 8 Diphosphate (R06447, EC 2.5.1.31). Catalysed by undecaprenyl diphosphate synthase: HUB94_18585.
  trans,trans-Farnesyl diphosphate => all-trans-Heptaprenyl diphosphate. trans,trans-Farnesyl diphosphate + 4 Isopentenyl diphosphate <=> all-trans-Heptaprenyl diphosphate + 4 Diphosphate (R09247, EC 2.5.1.30). Catalysed by heptaprenyl diphosphate synthase component 1: HUB94_14005; heptaprenyl diphosphate synthase component 2: HUB94_14030.

This pathway is Terpenoid backbone biosynthesis - Paenibacillus cellulosilyticus.
KEGG pathway pcel00900
Class: Metabolism > Metabolism of terpenoids and polyketides

## Modules complete in this genome
  C10-C20 isoprenoid biosynthesis, bacteria (M00364)
  C5 isoprenoid biosynthesis, non-mevalonate pathway (M00096)
